Organism: Zea mays CML247
Source: MaizeGDB_E2P2_CML247 E2P2 pathway table (computationally predicted pathway/genome database)

Reaction steps:
1. chlorophyll a + H2O => H+ + chlorophyllide a + phytol (EC 3.1.1.14)
   enzyme: chlorophyllase, encoded by Zm00023ab040820, Zm00023ab049750, Zm00023ab317020
2. chlorophyllide a + 2 H+ => pheophorbide a + Mg2+ (EC 4.99.1.10)
   no enzyme is linked to this step in the database
3. pheophorbide a + dioxygen + 2 reduced ferredoxin [iron-sulfur] cluster + 2 H+ => epoxypheophorbide a + H2O + 2 oxidized ferredoxin [iron-sulfur] cluster
   no enzyme is linked to this step in the database
4. epoxypheophorbide a + H2O => red chlorophyll catabolite (spontaneous)
5. red chlorophyll catabolite + 2 reduced ferredoxin [iron-sulfur] cluster + 2 H+ => primary fluorescent chlorophyll catabolite + 2 oxidized ferredoxin [iron-sulfur] cluster (EC 1.3.7.12)
   enzyme: red chlorophyll catabolite reductase, encoded by Zm00023ab029050
6. pheophorbide a + H2O + H+ => pyropheophorbide a + methanol + CO2 (EC 3.1.1.82)
   enzyme: pheophorbidase, encoded by Zm00023ab178790
   follows step 2

Genes (5): Zm00023ab040820, Zm00023ab049750, Zm00023ab317020, Zm00023ab029050, Zm00023ab178790

This is the pathway chlorophyll a degradation I

Identifier: PWY-5098
Pathway class: Chlorophyll a Degradation
Evidence in the reference record: computational

Summary (from the reference record of this pathway):
General Information: Chlorophyll degradation, corresponding to the loss of green color, is an integral part of leaf senescence and fruit ripening [PMID 16113212, 15012204, 10767575, 12675736]. Chlorophyll degradation occurs in plastids and is divided into early steps which are common to all plants and lead to the production of a colourless, blue-fluorescing intermediate (primary fluorescent chlorophyll catabolite or pFCC) via the formation of a red chlorophyll catabolite (RCC). The final steps of chlorophyll catabolism are species-specific and involve a diversity of modifications of pFCC before the catabolites are finally stored in the vacuole in the form of NCCs [PMID 15012204, 16448336]. NCCs share a common tetrapyrrolic skeleton with an oxygenolytically opened porphyrin macrocycle, with peripheral, species-specific modification at several side chains within different NCCs. The final conversion of modified FCCs to NCCs is a non-enzymatic reaction catalyzed by the acidic vacuolar pH. Enzymatic steps: One of the first step of chlorophyll degradation is dephytylation, or removal of the phytol moiety of the compound. A substantial portion of this phytol remains esterified with fatty acids and with acetic acid, whilst the rest is photooxidatively converted into various isoprenoid compounds. This step is catalyzed by chlorophyllases which have been described in several plants species (for review see [PMID 16448336]) and acts primarily on chlorophyll a. The second enzyme of the pathway, Mg dechelatase, remains elusive. This enzyme catalyzes the release of Mg2+ from chlorophyllide a in exchange from two protons to form pheophorbide a. Since the purification of the protein has been unsuccessful and has led to the detection of a low-molecular-weight compound rather than a protein, the removal of Mg2+ from chlorophyllide a has been postulated to be performed by a 'Mg-dechelating substance', or MCS. It is uncertain whether MCS represents an active cofactor of Mg-dechelatase. The structure of either Mg-dechelatase or MCS remains to be determined [PMID 16448336]. The next two steps are decisive in the loss of green colour. The ring-opening of, and production of the first identifiable colourless product pFCC from pheophorbide a requires two proteins from gerontoplasts membranes and stroma. Opening of the ring through oxygenolysis of pheophorbide a is catalyzed by the membrane-localized, nonheme iron-containing monooxygenase, pheophorbide a oxygenase (PaO) which yields red bilin RCC. This compound is channeled to RCCR which further reduces it to form pFCC. Both enzymes use reduced ferredoxin as immediate electron donor[PMID 15012204].
